# Srrm4
Organism: Rattus norvegicus (translated from human by orthology)
Evidence: text mining, prediction, high-throughput screens or automatic expansion of pathway diagrams; not curated as such by hand
Identifier: F1M2T7

Text-mined or predicted regulation:
- Egf acts on Srrm4 [BEL-Large-Corpus; PMID 17081983]
- Transcription factors without a cited paper, each regulates transcription of Srrm4: A0A8I5ZMQ8, A6IHU9, Egr1, Esr1, Foxa1, Foxp1, Gata3, Tfap2c [PAZAR, DoRothEA confidence D]; Lef1 [ReMap, DoRothEA confidence D]